Organism: Lupinus albus
Source: MapMan bin assignment (PLAZA 5.0)

Genes assigned to this bin (3):
- Lalb_Chr07g0191731
- Lalb_Chr18g0049451
- Lalb_Chr23g0274781

MapMan bin: Photosynthesis > photophosphorylation > cytochrome b6/f complex > assembly > CCS cytochrome f/c6 maturation system (system II) > assembly factor (CcsA)
Identifier: 1.1.2.9.2.1
Parent bin: Photosynthesis > photophosphorylation > cytochrome b6/f complex > assembly > CCS cytochrome f/c6 maturation system (system II)
